Organism: Mus musculus (translated from human by orthology)

Regulation collected from pathway and interaction resources:
Phosphorylation at Ser234 by Cdk3 [SIGNOR; PMID 11733001]
Phosphorylation at Thr270 by Akt1 [PhosphoSite, SIGNOR; PMID 25361894]
Phosphorylation at Ser274 by Cdk5 [SIGNOR; PMID 11733001]; Ccne1 [HPRD, PhosphoSite]
Phosphorylation at Thr350 by Akt1 [PhosphoSite, SIGNOR; PMID 25361894]

Target: Cables1
Identifier: Q9ESJ1
Protein name: CDK5 and ABL1 enzyme substrate 1